Sphingolipid metabolism - Halothermothrix orenii
KEGG pathway hor00600
Organism: Halothermothrix orenii (Prokaryotes > Bacteria > Clostridia > Halothermothrix)
Projected from a reference pathway through KEGG orthologs, so not all of it need apply to this organism.
Class: Metabolism > Lipid metabolism

Reactions
* Digalactosylceramide => Galactosylceramide. Digalactosylceramide + H2O <=> Galactosylceramide + D-Galactose (R04019, EC 3.2.1.22). Catalysed by alpha-galactosidase: Hore_23300.
* Glucosylceramide => N-Acylsphingosine. Glucosylceramide + H2O <=> D-Glucose + N-Acylsphingosine (R01498, EC 3.2.1.45). Catalysed by glucosylceramidase: Hore_04190.
* Lactosylceramide => Glucosylceramide. Lactosylceramide + H2O <=> Glucosylceramide + D-Galactose (R03355, EC 3.2.1.23). Catalysed by beta-galactosidase: Hore_20490.
* alpha-D-Galactosyl-(1->4)-beta-D-galactosyl-(1->4)-beta-D-glucosyl-(1<->1)-ceramide => Lactosylceramide. alpha-D-Galactosyl-(1->4)-beta-D-galactosyl-(1->4)-beta-D-glucosyl-(1<->1)-ceramide + H2O <=> D-Galactose + Lactosylceramide (R03618, EC 3.2.1.22). Catalysed by alpha-galactosidase: Hore_23300.
* D-Glucosylsphingosine => Sphingosine. D-Glucosylsphingosine + H2O <=> D-Glucose + Sphingosine (R13178, EC 3.2.1.45). Catalysed by glucosylceramidase: Hore_04190.
